O-Antigen nucleotide sugar biosynthesis - Flavobacterium bizetiae
KEGG pathway fbi00541
Organism: Flavobacterium bizetiae (Prokaryotes > Bacteria > Bacteroidota > Flavobacterium)
Genes are placed on KEGG's reference pathway by orthology. The organism may not use every step.
Class: Metabolism > Glycan biosynthesis and metabolism

## CMP-KDO biosynthesis, ribulose-5P => CMP-KDO (module M00063, complete in this genome)
Step 1: D-Ribulose 5-phosphate <=> D-Arabinose 5-phosphate. D-Arabinose 5-phosphate <=> D-Ribulose 5-phosphate (R01530, EC 5.3.1.13). Catalysed by arabinose-5-phosphate isomerase: L0669_01440.
Step 2: D-Arabinose 5-phosphate => 3-Deoxy-D-manno-octulosonate 8-phosphate. 3-Deoxy-D-manno-octulosonate 8-phosphate + Orthophosphate <=> Phosphoenolpyruvate + D-Arabinose 5-phosphate + H2O (R03254, EC 2.5.1.55). Catalysed by 2-dehydro-3-deoxyphosphooctonate aldolase (KDO 8-P synthase): kdsA (L0669_13795).
Step 3: 3-Deoxy-D-manno-octulosonate 8-phosphate => 3-Deoxy-D-manno-octulosonate. 3-Deoxy-D-manno-octulosonate 8-phosphate + H2O <=> 3-Deoxy-D-manno-octulosonate + Orthophosphate (R03350, EC 3.1.3.45). Catalysed by 3-deoxy-D-manno-octulosonate 8-phosphate phosphatase (KDO 8-P phosphatase): L0669_17130.
Step 4: 3-Deoxy-D-manno-octulosonate => CMP-3-deoxy-D-manno-octulosonate. CTP + 3-Deoxy-D-manno-octulosonate <=> Diphosphate + CMP-3-deoxy-D-manno-octulosonate (R03351, EC 2.7.7.38). Catalysed by 3-deoxy-manno-octulosonate cytidylyltransferase (CMP-KDO synthetase): kdsB (L0669_20030).

## dTDP-L-Rha biosynthesis, Glc-1P => dTDP-L-Rha (module M00793, complete in this genome)
Step 1: D-Glucose 1-phosphate => dTDP-glucose. dTTP + D-Glucose 1-phosphate <=> Diphosphate + dTDP-glucose (R02328, EC 2.7.7.24). Catalysed by glucose-1-phosphate thymidylyltransferase: rfbA (L0669_01645), L0669_05430, L0669_12195.
Step 2: dTDP-glucose => dTDP-4-oxo-6-deoxy-D-glucose. dTDP-glucose <=> dTDP-4-oxo-6-deoxy-D-glucose + H2O (R06513, EC 4.2.1.46). Catalysed by dTDP-glucose 4,6-dehydratase: rfbB (L0669_01775), L0669_05285.
Step 3: dTDP-4-oxo-6-deoxy-D-glucose <=> dTDP-4-dehydro-beta-L-rhamnose (R06514, EC 5.1.3.13). Catalysed by dTDP-4-dehydrorhamnose 3,5-epimerase: rfbC (L0669_01655).
Step 4: dTDP-4-dehydro-beta-L-rhamnose => dTDP-L-rhamnose. dTDP-L-rhamnose + NADP+ <=> dTDP-4-dehydro-beta-L-rhamnose + NADPH + H+ (R02777, EC 1.1.1.133). Catalysed by dTDP-4-dehydrorhamnose reductase: rfbD (L0669_01650).

## UDP-GalNAcA biosynthesis, UDP-GlcNAc => UDP-GalNAcA (module M01036, complete in this genome)
Step 1: UDP-N-acetyl-alpha-D-glucosamine => UDP-N-acetyl-2-amino-2-deoxy-D-glucuronate. UDP-N-acetyl-alpha-D-glucosamine + 2 NAD+ + H2O <=> UDP-N-acetyl-2-amino-2-deoxy-D-glucuronate + 2 NADH + 2 H+ (R00421, EC 1.1.1.136). Catalysed by UDP-N-acetyl-D-glucosamine/UDP-N-acetyl-D-galactosamine dehydrogenase: L0669_01790.
Step 2: UDP-N-acetyl-2-amino-2-deoxy-D-glucuronate <=> UDP-N-acetyl-D-galactosaminuronic acid (R08706, EC 5.1.3.45). Catalysed by UDP-N-acetylglucosamine/UDP-N-acetyl-alpha-D-glucosaminouronate 4-epimerase: L0669_01805.
Step 3: From the substrate of step 1: UDP-N-acetyl-alpha-D-glucosamine <=> UDP-N-acetyl-D-galactosamine (R00418, EC 5.1.3.7). Catalysed by UDP-N-acetylglucosamine/UDP-N-acetyl-alpha-D-glucosaminouronate 4-epimerase: L0669_01805.
Step 4: UDP-N-acetyl-D-galactosamine => UDP-N-acetyl-D-galactosaminuronic acid. UDP-N-acetyl-D-galactosamine + 2 NAD+ + H2O <=> UDP-N-acetyl-D-galactosaminuronic acid + 2 NADH + 2 H+ (R06894, EC 1.1.1.-). Catalysed by UDP-N-acetyl-D-glucosamine/UDP-N-acetyl-D-galactosamine dehydrogenase: L0669_01790.

## GDP-L-Fuc biosynthesis, GDP-Man => GDP-L-Fuc (module M01016, complete in this genome)
Step 1: GDP-mannose => GDP-4-dehydro-6-deoxy-D-mannose. GDP-mannose <=> GDP-4-dehydro-6-deoxy-D-mannose + H2O (R00888, EC 4.2.1.47). Catalysed by GDPmannose 4,6-dehydratase: gmd (L0669_01680).
Step 2: GDP-4-dehydro-6-deoxy-D-mannose => GDP-L-fucose. GDP-L-fucose + NADP+ <=> GDP-4-dehydro-6-deoxy-D-mannose + NADPH + H+ (R05692, EC 1.1.1.271). Catalysed by GDP-L-fucose synthase: L0669_01675.

## CMP-Neu5Ac biosynthesis, bacteria, UDP-GlcNAc => CMP-Neu5Ac (module M00922, partly present)
Step 1: UDP-N-acetyl-alpha-D-glucosamine => N-Acetyl-D-mannosamine. UDP-N-acetyl-alpha-D-glucosamine + H2O <=> N-Acetyl-D-mannosamine + UDP (R00414, EC 3.2.1.183). Catalysed by UDP-N-acetylglucosamine 2-epimerase (hydrolysing): neuC (L0669_01555).
Step 2: N-Acetyl-D-mannosamine => N-Acetylneuraminate. N-Acetylneuraminate + Orthophosphate <=> N-Acetyl-D-mannosamine + Phosphoenolpyruvate + H2O (R01804, EC 2.5.1.56). Catalysed by N-acetylneuraminate synthase: L0669_01565.
Step 3: N-Acetylneuraminate <=> CMP-N-acetylneuraminate. Reaction R01117. No gene is listed for this step.

## Further reactions
- UDP-glucose => UDP-glucuronate. UDP-glucose + H2O + 2 NAD+ <=> UDP-glucuronate + 2 NADH + 2 H+ (R00286, EC 1.1.1.22). Catalysed by UDPglucose 6-dehydrogenase: L0669_01800.
- N-Acetyl-D-mannosamine 6-phosphate <=> N-Acetylneuraminate 9-phosphate. N-Acetylneuraminate 9-phosphate + Orthophosphate <=> N-Acetyl-D-mannosamine 6-phosphate + Phosphoenolpyruvate + H2O (R04435, EC 2.5.1.56). Catalysed by N-acetylneuraminate synthase: L0669_01565.
- UDP-2-acetamido-2-deoxy-alpha-D-ribo-hex-3-uluronate => UDP-2-acetamido-3-amino-2,3-dideoxy-alpha-D-glucuronate. UDP-2-acetamido-2-deoxy-alpha-D-ribo-hex-3-uluronate + L-Glutamate <=> UDP-2-acetamido-3-amino-2,3-dideoxy-alpha-D-glucuronate + 2-Oxoglutarate (R10141, EC 2.6.1.98). Catalysed by UDP-2-acetamido-2-deoxy-ribo-hexuluronate aminotransferase: L0669_08955.
- dTDP-4-oxo-6-deoxy-D-glucose => dTDP-4-amino-4,6-dideoxy-D-galactose. dTDP-4-amino-4,6-dideoxy-D-galactose + 2-Oxoglutarate <=> dTDP-4-oxo-6-deoxy-D-glucose + L-Glutamate (R04438, EC 2.6.1.59). Catalysed by dTDP-4-amino-4,6-dideoxygalactose transaminase: rffA (L0669_01615).
- UDP-N-acetyl-alpha-D-glucosamine <=> UDP-N-acetyl-D-mannosamine (R00420, EC 5.1.3.14). Catalysed by UDP-N-acetylglucosamine 2-epimerase (non-hydrolysing): wecB (L0669_05295).
- D-Mannose 1-phosphate <=> GDP-mannose. GTP + D-Mannose 1-phosphate <=> Diphosphate + GDP-mannose (R00885, EC 2.7.7.13). Catalysed by mannose-1-phosphate guanylyltransferase: L0669_01780.
- N-Acetylneuraminate => N-Acetyl-D-mannosamine. N-Acetylneuraminate <=> N-Acetyl-D-mannosamine + Pyruvate (R01811, EC 4.1.3.3). Catalysed by N-acetylneuraminate lyase: L0669_22235.

## Modules complete in this genome
- CMP-KDO biosynthesis, ribulose-5P => CMP-KDO (M00063)
- dTDP-L-Rha biosynthesis, Glc-1P => dTDP-L-Rha (M00793)
- GDP-L-Fuc biosynthesis, GDP-Man => GDP-L-Fuc (M01016)
- UDP-GalNAcA biosynthesis, UDP-GlcNAc => UDP-GalNAcA (M01036)
